# Chromatin organisation > post-translational histone modification > histone deacetylation > HD1 histone deacetylase family > class-I histone deacetylase activities > HDA9-PWR deacetylation complex > component PWR

Organism: Zea mays
Source: MapMan bin assignment (PLAZA 5.0)

Genes assigned to this bin (2):
- LOC100279451 (uncharacterized LOC100279451)
- LOC100384382 (uncharacterized LOC100384382)

Identifier: 12.3.2.1.1.1.2
Parent bin: Chromatin organisation > post-translational histone modification > histone deacetylation > HD1 histone deacetylase family > class-I histone deacetylase activities > HDA9-PWR deacetylation complex
